Prephenate biosynthesis in Keratinibaculum paraultunense

Class: Metabolic intermediate biosynthesis. Proteins placed by automatic annotation (unreviewed entries).

Sub-pathway: prephenate from chorismate
Step 1 of 1: chorismate mutase (EC 5.4.99.5). Genes: EDD65_102323 (A0A4R3KYV0)
  chorismate = prephenate [RHEA:13897]
